MapMan bin: Chromatin organisation > post-translational histone modification > histone acetylation > NuA4 histone acetyltransferase complex > TINTIN module > methylation reader component MRG
Species: Secale cereale
Database: MapMan bin assignment (PLAZA 5.0)
Identifier: 12.3.1.1.3.2
Parent bin: Chromatin organisation > post-translational histone modification > histone acetylation > NuA4 histone acetyltransferase complex > TINTIN module

Genes assigned to this bin (2):
- GWHGASIY030308
- GWHGASIY041848
